Neuroactive ligand-receptor interaction - Anopheles funestus (African malaria mosquito)
KEGG pathway afun04080
Organism: Anopheles funestus (African malaria mosquito) (Eukaryotes > Animals > Insects > Diptera)
Projected from a reference pathway through KEGG orthologs, so not all of it need apply to this organism.
Class: Environmental Information Processing > Signaling molecules and interaction

## Interactions and regulation (reference wiring, genes placed by orthology)
- Acetylcholine activates mAChR-B/mAChR-A/mAChR-C.
- Dopamine activates Dop1R1/Dop2R/Dop1R2.
- Calcitonin activates Dh31-R.
- N-Acetylaspartylglutamate activates Nmdar1/Nmdar2.
- 4-Aminobutanoate activates Rdl group (Rdl, Lcch3, 125765592 [GABRA], 125768766 [GABRA]).
- Acetylcholine activates 125761645 [CHRNA5]/125761643 [CHRNB3].
- Serotonin activates 125760521 [HTR1] group (125760521 [HTR1], 125767577 [HTR1], 125770587 [HTR1], 5-HT2B, 5-HT2A, 125765313 [HTR7], 125765314 [HTR7]).
- L-Glutamate activates Nmdar1 group (Nmdar1, Nmdar2, 125769833 [GRIA3], 125769986 [GRIA3]).
- L-Aspartate activates Nmdar1 group.
- L-Cysteate activates Nmdar1 group.
- L-Homocysteic acid activates Nmdar1 group.
- Gpa2/Gpb5 activates Lgr1.
- Melatonin activates 125769191 [MTNR1A].
- Glycine activates 125767277 [GLRA3].
- beta-Alanine activates 125767277 [GLRA3].
- Taurine activates 125767277 [GLRA3].
- Bombesin activates 125766489 [BRS3]/125767489 [BRS3].
- Prostaglandin E2 activates 125765085 [PTGER4].
- Porphyrin activates 125774465 [TSPO].
- Adenosine activates AdoR.
- 4-Aminobutanoate activates GABA-B-R3/GABA-B-R1/GABA-B-R2.
- Progesterone activates 125760971 [PGRMC1_2].
- Progesterone activates 125760971 [PGRMC1_2].

## Genes
- mAChR-B (125767756): uncharacterized protein LOC125767756 [K04131]
- mAChR-A (125769616): muscarinic acetylcholine receptor DM1 isoform X1 [K04131]
- mAChR-C (125761702): histamine H2 receptor [K04134]
- Dop1R1 (125774643): dopamine receptor 1 isoform X1 [K04144]
- Dop2R (125764143): dopamine D2-like receptor [K04145]
- Dop1R2 (125772686): dopamine receptor 2 [K04148]
- 125760521: glucose-dependent insulinotropic receptor-like [K04153]
- 125767577: 5-hydroxytryptamine receptor-like [K04153]
- 125770587: 5-hydroxytryptamine receptor-like [K04153]
- 5-HT2B (125764297): uncharacterized protein LOC125764297 [K04157]
- 5-HT2A (125764301): D(2) dopamine receptor [K04157]
- 125765313: 5-hydroxytryptamine receptor 1-like [K04163]
- 125765314: 5-hydroxytryptamine receptor 1-like [K04163]
- 125766489: neuropeptide CCHamide-2 receptor-like [K04170]
- 125767489: neuropeptide CCHamide-1 receptor-like [K04170]
- 125760461: pyrokinin-1 receptor-like [K05052]
- PK1-R (125762060): pyrokinin-1 receptor isoform X1 [K05052]
- 125762165: pyrokinin-1 receptor-like [K05052]
- 125765273: neuropeptides capa receptor isoform X1 [K05052]
- 125763063: neuropeptide SIFamide receptor-like [K08375]
- 125763073: neuropeptide SIFamide receptor-like isoform X1 [K08375]
- CCAP-R (125765256): cardioacceleratory peptide receptor [K08376]
- 125765257: cardioacceleratory peptide receptor-like isoform X1 [K08376]
- 125770433: neuropeptide SIFamide receptor-like isoform X1 [K04239]
- TkR86C (125765278): tachykinin-like peptides receptor 86C [K04224]
- 125774856: tachykinin-like peptides receptor 99D isoform X1 [K04224]
- 125760667: trypsin-3-like [K01312; EC 3.4.21.4]
- 125761155: trypsin 3A1-like [K01312; EC 3.4.21.4]
- 125762733: chymotrypsin-2-like [K01312; EC 3.4.21.4]
- 125764267: trypsin-7-like [K01312; EC 3.4.21.4]
- 125766017: trypsin 3A1-like [K01312; EC 3.4.21.4]
- 125766186: trypsin alpha-3-like [K01312; EC 3.4.21.4]
- 125766187: trypsin alpha-3-like [K01312; EC 3.4.21.4]
- 125766456: trypsin 3A1-like [K01312; EC 3.4.21.4]
- 125770060: chymotrypsin-1-like [K01312; EC 3.4.21.4]
- 125770259: chymotrypsin-2-like [K01312; EC 3.4.21.4]
- 125771707: trypsin-like [K01312; EC 3.4.21.4]
- 125771854: trypsin-3-like [K01312; EC 3.4.21.4]
- 125774987: trypsin-1 [K01312; EC 3.4.21.4]
- 125775180: trypsin-3 [K01312; EC 3.4.21.4]
- 125775181: trypsin-1-like [K01312; EC 3.4.21.4]
- 125775182: trypsin-7-like [K01312; EC 3.4.21.4]
- 125775183: trypsin 3A1-like [K01312; EC 3.4.21.4]
- Gpa2 (125775196): thyrostimulin alpha-2 subunit [K25483]
- Gpb5 (125775191): thyrostimulin beta-5 subunit [K25484]
- Lgr1 (125764946): thyrotropin receptor isoform X1 [K04249]
- 125765085: prostaglandin E2 receptor EP4 subtype [K04261]
- AdoR (125767702): adenosine receptor A2b [K04266]
- 125769191: melatonin receptor type 1B-A-like [K04285]
- Dh31-R (125761361): calcitonin gene-related peptide type 1 receptor isoform X1 [K04577]
- 125769906: diuretic hormone receptor-like isoform X1 [K04578]
- 125769907: diuretic hormone receptor-like isoform X1 [K04578]
- GABA-B-R3 (125763374): gamma-aminobutyric acid type B receptor subunit 2 [K04615]
- GABA-B-R1 (125765879): gamma-aminobutyric acid type B receptor subunit 1 [K04615]
- GABA-B-R2 (125774609): gamma-aminobutyric acid type B receptor subunit 2 [K04615]
- Nmdar1 (125764087): glutamate [NMDA] receptor subunit 1 [K05208]
- Nmdar2 (125765055): glutamate receptor ionotropic, NMDA 2B isoform X1 [K05210]
- 125765592: gamma-aminobutyric acid receptor subunit alpha-6 [K05175]
- 125768766: gamma-aminobutyric acid receptor alpha-like [K05175]
- Rdl (125769835): gamma-aminobutyric acid receptor subunit beta isoform X1 [K05181]
- Lcch3 (125770955): gamma-aminobutyric acid receptor subunit beta-like [K05181]
- 125761645: neuronal acetylcholine receptor subunit beta-3-like [K04807]
- 125761643: neuronal acetylcholine receptor subunit non-alpha-3-like isoform X1 [K04814]
- 125769833: glutamate receptor 1-like isoform X1 [K05199]
- 125769986: glutamate receptor 1-like isoform X1 [K05199]
- 125767277: glycine receptor subunit alpha-2-like isoform X1 [K05195]
- 125774465: translocator protein [K05770]
- 125760971: membrane-associated progesterone receptor component 1-like [K17278]
